A KEGG organism pathway
Organism: Actinomyces timonensis (Prokaryotes > Bacteria > Actinomycetota > Actinomyces)
Genes are placed on KEGG's reference pathway by orthology. The organism may not use every step.
Only part of this genome's gene assignments is listed here.

## Reactions
  L-Methionine => S-Adenosyl-L-methionine. Orthophosphate + Diphosphate + S-Adenosyl-L-methionine <=> ATP + L-Methionine + H2O (R00177, EC 2.5.1.6). Catalysed by S-adenosylmethionine synthetase: metK (ABXS69_06260).

This pathway is Biosynthesis of various plant secondary metabolites - Actinomyces timonensis.
KEGG pathway atin00999
Class: Metabolism > Biosynthesis of other secondary metabolites
